Organism: Homo sapiens
Evidence: text mining, prediction, high-throughput screens or automatic expansion of pathway diagrams; not curated as such by hand

Text-mined or predicted regulation:
- Transcription factors without a cited paper, each regulates transcription of [this gene product]: ASCL1, CLOCK, HSF1, KLF9, MBD2, NR2F1 [ReMap, DoRothEA confidence D]; CEBPA, E2F1, EGR1, ESR1, FOS, FOXA1, FOXP1, GATA3, HNF4A, PRDM14, STAT1, TAL1, TFAP2C, TP53, ZNF263 [PAZAR, DoRothEA confidence D]; CTCF, MITF [PAZAR, ReMap, DoRothEA confidence B]; MYC [ENCODE-proximal]; SOX2 [ARACNe-GTEx, PAZAR, DoRothEA confidence D]

Intercellular roles and location: ecm, intracellular, ligand, receptor, secreted

Target: TAFA5
Identifier: Q7Z5A7
Protein name: Chemokine-like protein TAFA-5